# Carbapenem biosynthesis - Corynebacterium xerosis
KEGG pathway cxe00332
Organism: Corynebacterium xerosis (Prokaryotes > Bacteria > Actinomycetota > Corynebacterium)
Genes are placed on KEGG's reference pathway by orthology. The organism may not use every step.
Class: Metabolism > Biosynthesis of other secondary metabolites

Carbapenems are broad-spectrum beta-lactam antibiotics, which are often considered as the antibiotics of last resort. A naturally occurring carbapenem, thienamycin, was first discovered in Streptomyces cattleya. This diagram shows how a simple carbapenem, carbapenem-3-carboxylate, is synthesized from malonyl-CoA and pyrroline-5-carboxylate. For structurally complex carbapenems, such as thienamycin, olivanic acid, epi-thienamycin and carbapenems of the OA-6129 group, uncertainty remains about the mechanism and timing for the inversion of the C-5 carbapenam bridgehead, the desaturation of the C-2/C-3 bond and the attachment of the C-2 and C-6 side chains.

## Reactions
L-Glutamate => L-Glutamyl 5-phosphate. ATP + L-Glutamate <=> ADP + L-Glutamyl 5-phosphate (R00239, EC 2.7.2.11). Catalysed by glutamate 5-kinase: FOB82_08810.
L-Glutamyl 5-phosphate => L-Glutamate 5-semialdehyde. L-Glutamate 5-semialdehyde + Orthophosphate + NADP+ <=> L-Glutamyl 5-phosphate + NADPH + H+ (R03313, EC 1.2.1.41). Catalysed by glutamate-5-semialdehyde dehydrogenase: FOB82_08820.

## Compounds on the reference map, across all species
CoA; L-Glutamate; Malonyl-CoA; L-Cysteine; L-Proline; Pantetheine; Pantetheine 4'-phosphate; L-Glutamate 5-semialdehyde; L-Glutamyl 5-phosphate; (S)-1-Pyrroline-5-carboxylate; Thienamycin; (5R)-Carbapen-2-em-3-carboxylate; Epithienamycin E; (2S,5S)-trans-Carboxymethylproline; (3S,5S)-Carbapenam-3-carboxylic acid; 8-Dehydroxythienamycin; Northienamycin; OA-6129 B1; OA-6129 B2; N-Acetylthienamycin; Epithienamycin F; OA-6129 A; OA-6129 C; MM 4550; Deacetylepithienamycin F; C20817; C20818; C20819; 2,3-Dihydrothienamycin; C20821; C20822; C20823

## Related pathways
Arginine and proline metabolism
